Organism: Hansenula anomala. Proteins placed by automatic annotation (unreviewed entries).

Member: glutathione gamma-glutamate hydrolase (EC 3.4.19.13); gamma-glutamyltransferase (EC 2.3.2.2). Genes: WICANDRAFT_83439 (A0A1E3P7R2)
  glutathione + H2O = L-cysteinylglycine + L-glutamate [RHEA:28807]
  an N-terminal (5-L-glutamyl)-[peptide] + an alpha-amino acid = 5-L-glutamyl amino acid + an N-terminal L-alpha-aminoacyl-[peptide] [RHEA:23904]
  an S-substituted glutathione + H2O = an S-substituted L-cysteinylglycine + L-glutamate [RHEA:59468]

Pathway: glutathione metabolism (sulfur metabolism) in Hansenula anomala.
